L-valine biosynthesis in Clavibacter michiganensis subsp. michiganensis

Class: Amino-acid biosynthesis. Proteins placed by automatic annotation (unreviewed entries).

Sub-pathway: L-valine from pyruvate
Step 1 of 4: acetolactate synthase (EC 2.2.1.6). Genes: ilvB1 (CMMCAS07_15190, A0A1Y3FFS4), ilvH_2 (CMMCAS07_15185, A0A251XGX7)
  2 pyruvate + H(+) = (2S)-2-acetolactate + CO2 [RHEA:25249]
Step 2 of 4: ketol-acid reductoisomerase (NADP(+)) (EC 1.1.1.86); ketol-acid reductoisomerase [NAD(P)(+)] (EC 1.1.1.383). Genes: ilvC (CMMCAS07_15175, A0A251XGI1)
  (2R)-2,3-dihydroxy-3-methylbutanoate + NADP(+) = (2S)-2-acetolactate + NADPH + H(+) [RHEA:22068]
  (2R,3R)-2,3-dihydroxy-3-methylpentanoate + NADP(+) = (S)-2-ethyl-2-hydroxy-3-oxobutanoate + NADPH + H(+) [RHEA:13493]
Step 4 of 4: branched-chain-amino-acid transaminase (EC 2.6.1.42). Genes: ilvE (CMMCAS07_15125, A0A251XGH0)
  L-leucine + 2-oxoglutarate = 4-methyl-2-oxopentanoate + L-glutamate [RHEA:18321]
  L-valine + 2-oxoglutarate = 3-methyl-2-oxobutanoate + L-glutamate [RHEA:24813]
  L-isoleucine + 2-oxoglutarate = (S)-3-methyl-2-oxopentanoate + L-glutamate [RHEA:24801]
